Gluconeogenesis in Novacetimonas cocois

Class: Carbohydrate biosynthesis. Proteins placed by automatic annotation (unreviewed entries).

Member: triose-phosphate isomerase (EC 5.3.1.1). Genes: tpiA (NJLHNGOC_12905, A0A365YRT9)
  D-glyceraldehyde 3-phosphate = dihydroxyacetone phosphate [RHEA:18585]
